MapMan bin: Photosynthesis
Species: Aquilegia oxysepala
Database: MapMan bin assignment (PLAZA 5.0)
Identifier: 1
Child terms with annotated genes: Photosynthesis > photophosphorylation (184); Photosynthesis > calvin cycle (36); Photosynthesis > photorespiration (24); Photosynthesis > CAM/C4 photosynthesis (13); Photosynthesis > carbon dioxide-bicarbonate interconversion (10)

Photosynthesis > photophosphorylation (184):
Aqoxy7G01075, Aqoxy3G00586_Aqoxy3G00587, Aqoxy5G00396, Aqoxy3G04229, Aqoxy5G02315, Aqoxy4G02072, Aqoxy5G00078, Aqoxy7G02558, Aqoxy6G00218, Aqoxy6G00936, Aqoxy2G04149, Aqoxy5G02234, Aqoxy5G00162, Aqoxy3G00483, Aqoxy1G00277, Aqoxy6G00136, Aqoxy4G03302, Aqoxy7G01079, Aqoxy7G00673, Aqoxy6G02480, Aqoxy7G02265, Aqoxy5G01507, Aqoxy5G00718, Aqoxy5G00362, Aqoxy3G03679,
Aqoxy7G01609, Aqoxy7G04086, Aqoxy1G01593, Aqoxy51s004, Aqoxy1G03627, Aqoxy4G02775, Aqoxy2G01923, Aqoxy6G03043, Aqoxy5G01712, Aqoxy5G03620, Aqoxy5G04175, Aqoxy2G02409, Aqoxy2G03369, Aqoxy7G03649, Aqoxy7G02462, Aqoxy1G01459, Aqoxy1G00879, Aqoxy5G00395, Aqoxy7G03201, Aqoxy3G00048, Aqoxy2G00618, Aqoxy74s001, Aqoxy1G03751, Aqoxy3G03911, Aqoxy3G01553,
Aqoxy2G03216, Aqoxy5G02873, Aqoxy7G03826, Aqoxy1G01569, Aqoxy23s001, Aqoxy4G00864, Aqoxy3G03517, Aqoxy2G04070, Aqoxy1G02146, Aqoxy2G03727, Aqoxy6G00501, Aqoxy7G01502, Aqoxy6G01937, Aqoxy4G02271, Aqoxy4G02128, Aqoxy5G01153, Aqoxy3G02000, Aqoxy1G00312, Aqoxy2G01516, Aqoxy5G00130, Aqoxy3G02656, Aqoxy66s001, Aqoxy5G03069, Aqoxy7G01916, Aqoxy3G04277,
Aqoxy3G03167, Aqoxy5G03161, Aqoxy7G00442, Aqoxy3G03922, Aqoxy5G00978, Aqoxy7G00208, Aqoxy4G00578, Aqoxy1G01430, Aqoxy3G00508, Aqoxy4G01223, Aqoxy1G00082, Aqoxy6G01301, Aqoxy4G01398, Aqoxy6G01899, Aqoxy2G00586, Aqoxy6G01936, Aqoxy6G00992, Aqoxy6G01749, Aqoxy1G04164, Aqoxy6G02478, Aqoxy4G02329, Aqoxy6G01460, Aqoxy5G01687, Aqoxy6G01762, Aqoxy5G01967,
Aqoxy3G00539, Aqoxy6G01341, Aqoxy4G03026, Aqoxy1G03929, Aqoxy1G01457, Aqoxy5G00849, Aqoxy5G03163, Aqoxy7G00134, Aqoxy1G03926, Aqoxy5G01954, Aqoxy3G01637, Aqoxy3G01340, Aqoxy7G03671, Aqoxy3G04258, Aqoxy1G01357, Aqoxy5G01769, Aqoxy2G00094, Aqoxy6G02216, Aqoxy5G01743, Aqoxy5G00475, Aqoxy3G01353, Aqoxy5G01226, Aqoxy6G00058, Aqoxy6G00958, Aqoxy2G01191,
Aqoxy2G01794, Aqoxy1G03905, Aqoxy3G02655, Aqoxy1G01510, Aqoxy2G03898, Aqoxy7G01607, Aqoxy3G01007, Aqoxy3G03265, Aqoxy5G04307, Aqoxy6G00304, Aqoxy2G00793, Aqoxy2G02631, Aqoxy3G00052, Aqoxy7G00951, Aqoxy3G00485, Aqoxy1G01179, Aqoxy2G00916, Aqoxy7G01822, Aqoxy7G00281, Aqoxy7G00441, Aqoxy2G03393, Aqoxy4G02265, Aqoxy4G02709, Aqoxy3G03433, Aqoxy7G00504,
Aqoxy4G02127, Aqoxy1G02064, Aqoxy180s010, Aqoxy5G01440, Aqoxy7G02605, Aqoxy3G02774, Aqoxy7G01797, Aqoxy7G03904, Aqoxy4G03028, Aqoxy5G00148, Aqoxy2G00498, Aqoxy3G02835, Aqoxy2G00585, Aqoxy1G02262, Aqoxy7G02580, Aqoxy4G02725, Aqoxy7G00855, Aqoxy2G02484, Aqoxy4G00165, Aqoxy2G00696, Aqoxy1G03898, Aqoxy5G04074, Aqoxy4G00026, Aqoxy5G04348, Aqoxy3G01003,
Aqoxy1G02471, Aqoxy5G03572, Aqoxy1G00490, Aqoxy5G04073, Aqoxy5G00342, Aqoxy180s009, Aqoxy6G01328, Aqoxy6G00548, Aqoxy1G00332

Photosynthesis > calvin cycle (36):
Aqoxy3G03465, Aqoxy6G02204, Aqoxy2G02306, Aqoxy2G01378, Aqoxy3G00296, Aqoxy6G01572, Aqoxy1G03011, Aqoxy3G00586_Aqoxy3G00587, Aqoxy2G01794, Aqoxy1G00711, Aqoxy2G00137, Aqoxy3G00175, Aqoxy3G02564, Aqoxy3G03473, Aqoxy7G03904, Aqoxy7G00868, Aqoxy1G00766, Aqoxy3G00297, Aqoxy7G00662, Aqoxy1G01089, Aqoxy3G01325, Aqoxy3G02756, Aqoxy3G02118, Aqoxy5G00261, Aqoxy5G01481,
Aqoxy1G01179, Aqoxy7G03027, Aqoxy1G00872, Aqoxy5G01766, Aqoxy1G01431, Aqoxy7G02181, Aqoxy1G01430, Aqoxy1G01200, Aqoxy2G03452, Aqoxy4G01965, Aqoxy6G02378

Photosynthesis > photorespiration (24):
Aqoxy7G03840 Aqoxy5G03949 Aqoxy5G00001 Aqoxy7G00879 Aqoxy1G03119 Aqoxy6G02140 Aqoxy144s007 Aqoxy7G03841 Aqoxy1G01458 Aqoxy1G01854 Aqoxy2G02579 Aqoxy2G03925 Aqoxy7G01226 Aqoxy7G03838 Aqoxy5G03948 Aqoxy6G00150 Aqoxy7G03780 Aqoxy3G02464 Aqoxy1G04284 Aqoxy6G00645 Aqoxy2G00323 Aqoxy5G03796 Aqoxy7G00510 Aqoxy1G01684

Photosynthesis > CAM/C4 photosynthesis (13):
Aqoxy1G02506, Aqoxy5G00240, Aqoxy2G03646, Aqoxy3G03861, Aqoxy5G03855, Aqoxy4G00379, Aqoxy5G00239, Aqoxy3G00432, Aqoxy1G02507, Aqoxy1G02063, Aqoxy5G03856, Aqoxy4G00709, Aqoxy4G00363

Photosynthesis > carbon dioxide-bicarbonate interconversion (10):
Aqoxy1G01198, Aqoxy1G01199, Aqoxy2G00242, Aqoxy2G00244, Aqoxy2G01159, Aqoxy2G01667, Aqoxy3G01034, Aqoxy4G01270, Aqoxy4G02771, Aqoxy6G01441
